Organism: Pseudomonas pohangensis. Proteins placed by automatic annotation (unreviewed entries).

Sub-pathway: chorismate from D-erythrose 4-phosphate and phosphoenolpyruvate
Step 1 of 7: 3-deoxy-7-phosphoheptulonate synthase (EC 2.5.1.54). Genes: SAMN05216296_1563 (A0A1H2FG51)
  D-erythrose 4-phosphate + phosphoenolpyruvate + H2O = 7-phospho-2-dehydro-3-deoxy-D-arabino-heptonate + phosphate [RHEA:14717]
Step 2 of 7: 3-dehydroquinate synthase (EC 4.2.3.4). Genes: aroB (SAMN05216296_2897, A0A1H2HBZ8)
  7-phospho-2-dehydro-3-deoxy-D-arabino-heptonate = 3-dehydroquinate + phosphate [RHEA:21968]
Step 3 of 7: 3-dehydroquinate dehydratase (EC 4.2.1.10). Genes: aroQ (SAMN05216296_2633, A0A1H2GYJ8)
  3-dehydroquinate = 3-dehydroshikimate + H2O [RHEA:21096]
Step 4 of 7: shikimate dehydrogenase (NADP(+)) (EC 1.1.1.25). Genes: aroE (SAMN05216296_3370, A0A1H2HYW5)
  shikimate + NADP(+) = 3-dehydroshikimate + NADPH + H(+) [RHEA:17737]
Step 5 of 7: shikimate kinase (EC 2.7.1.71). Genes: aroK (SAMN05216296_2898, A0A1H2HBY8)
  shikimate + ATP = 3-phosphoshikimate + ADP + H(+) [RHEA:13121]
Step 6 of 7: 3-phosphoshikimate 1-carboxyvinyltransferase (EC 2.5.1.19). Genes: aroA (SAMN05216296_2135, A0A1H2G965)
  3-phosphoshikimate + phosphoenolpyruvate = 5-O-(1-carboxyvinyl)-3-phosphoshikimate + phosphate [RHEA:21256]
Step 7 of 7: chorismate synthase (EC 4.2.3.5). Genes: aroC (SAMN05216296_1121, A0A1H2EW05)
  5-O-(1-carboxyvinyl)-3-phosphoshikimate = chorismate + phosphate [RHEA:21020]

Pathway: chorismate biosynthesis (metabolic intermediate biosynthesis) in Pseudomonas pohangensis.
